Histidine biosynthesis in Lacibacter sediminis S13-6-22

Genome GCF_014168535.1 (Bacteroidota); 11 of 11 orthologous groups present.

- PrsA, Phosphoribosylpyrophosphate synthetase (COG0462; EC 2.7.6.1): H4075_RS14795 (WP_182801606.1, 316 aa), H4075_RS20105 (WP_182802603.1, 265 aa)
  D-ribose 5-phosphate + ATP = 5-phospho-alpha-D-ribose 1-diphosphate + AMP + H(+)
- HisG, ATP phosphoribosyltransferase (COG0040; EC 2.4.2.17): H4075_RS12560 (WP_255460187.1, 305 aa)
  1-(5-phospho-beta-D-ribosyl)-ATP + diphosphate = 5-phospho-alpha-D-ribose 1-diphosphate + ATP
- HisI2, Phosphoribosyl-ATP pyrophosphohydrolase (COG0140; EC 3.6.1.31): H4075_RS09055 (WP_182806090.1, 200 aa)
  1-(5-phospho-beta-D-ribosyl)-ATP + H2O = 1-(5-phospho-beta-D-ribosyl)-5'-AMP + diphosphate + H(+)
- HisI1, Phosphoribosyl-AMP cyclohydrolase (COG0139; EC 3.5.4.19): H4075_RS09055 (WP_182806090.1, 200 aa)
  1-(5-phospho-beta-D-ribosyl)-5'-AMP + H2O = 1-(5-phospho-beta-D-ribosyl)-5-[(5-phospho-beta-D-ribosylamino)methylideneamino]imidazole-4-carboxamide
- HisA, Phosphoribosylformimino-5-aminoimidazole carboxamide ribonucleotide (ProFAR) isomerase (COG0106; EC 5.3.1.16): H4075_RS10360 (WP_182806439.1, 238 aa)
  1-(5-phospho-beta-D-ribosyl)-5-[(5-phospho-beta-D-ribosylamino)methylideneamino]imidazole-4-carboxamide = 5-[(5-phospho-1-deoxy-D-ribulos-1-ylimino)methylamino]-1-(5-phospho-beta-D-ribosyl)imidazole-4-carboxamide
- HisF, Imidazole glycerol-phosphate, synthase subunit (COG0107; EC 4.3.2.10): H4075_RS09050 (WP_182806088.1, 252 aa)
  5-[(5-phospho-1-deoxy-D-ribulos-1-ylimino)methylamino]-1-(5-phospho-beta-D-ribosyl)imidazole-4-carboxamide + L-glutamine = D-erythro-1-(imidazol-4-yl)glycerol 3-phosphate + 5-amino-1-(5-phospho-beta-D-ribosyl)imidazole-4-carboxamide + L-glutamate + H(+)
- HisH, Imidazole glycerol-phosphate synthase, glutamine amidotransferase subunit (COG0118; EC 4.3.2.10): H4075_RS10355 (WP_182806438.1, 200 aa)
  5-[(5-phospho-1-deoxy-D-ribulos-1-ylimino)methylamino]-1-(5-phospho-beta-D-ribosyl)imidazole-4-carboxamide + L-glutamine = D-erythro-1-(imidazol-4-yl)glycerol 3-phosphate + 5-amino-1-(5-phospho-beta-D-ribosyl)imidazole-4-carboxamide + L-glutamate + H(+)
- HisB2, Imidazole glycerol-phosphate dehydratase (COG0131; EC 4.2.1.19): H4075_RS12585 (WP_182801192.1, 380 aa)
  D-erythro-1-(imidazol-4-yl)glycerol 3-phosphate = 3-(imidazol-4-yl)-2-oxopropyl phosphate + H2O
- HisB1/GmhB, Histidinol phosphatase, HAD superfamily (COG0241; EC 3.1.3.15): H4075_RS11575 (WP_220494741.1, 206 aa), H4075_RS12585 (WP_182801192.1, 380 aa)
  L-histidinol phosphate + H2O = L-histidinol + phosphate
- HIS2, Histidinol phosphatase, PHP family (COG1387; EC 3.1.3.15): H4075_RS16660 (WP_182801959.1, 548 aa)
  L-histidinol phosphate + H2O = L-histidinol + phosphate
- HisD, Histidinol dehydrogenase (COG0141; EC 1.1.1.23): H4075_RS12565 (WP_182801188.1, 430 aa)
  L-histidinol + 2 NAD(+) + H2O = L-histidine + 2 NADH + 3 H(+)
